Organism: Caenorhabditis latens. Proteins placed by automatic annotation (unreviewed entries).

Other members. Genes: FL83_21906 (A0A260ZXA4), FL83_18670 (A0A261ATZ2), FL83_00074 (A0A261CRV6)

Pathway: phosphatidylethanolamine biosynthesis (phospholipid metabolism) in Caenorhabditis latens.
